Isoleucine, leucine, valine biosynthesis in Serinicoccus hydrothermalis JLT9

Genome GCF_001685415.1 (Actinomycetota); 10 of 11 orthologous groups present.

- IlvA, Threonine deaminase (COG1171; EC 4.3.1.19): SGUI_RS07960 (WP_237141477.1, 332 aa), SGUI_RS11530 (WP_066640306.1, 425 aa)
  L-threonine = 2-oxobutanoate + NH4(+)
- IlvB, Acetolactate synthase large subunit (COG0028; EC 2.2.1.6): SGUI_RS03680 (WP_066636444.1, 550 aa), SGUI_RS03795 (WP_066636513.1, 576 aa), SGUI_RS13030 (WP_083190684.1, 601 aa)
  2 pyruvate + H(+) = (2S)-2-acetolactate + CO2
- IlvH, Acetolactate synthase small subunit (COG0440; EC 2.2.1.6): SGUI_RS13035 (WP_066641003.1, 146 aa)
  2 pyruvate + H(+) = (2S)-2-acetolactate + CO2
- IlvC, Ketol-acid reductoisomerase (COG0059; EC 1.1.1.86): SGUI_RS06070 (WP_066637558.1, 265 aa), SGUI_RS13040 (WP_066641007.1, 345 aa)
  (1) (2R)-2,3-dihydroxy-3-methylbutanoate + NADP(+) = (2S)-2-acetolactate + NADPH + H(+). (2) (2R,3R)-2,3-dihydroxy-3-methylpentanoate + NADP(+) = (S)-2-ethyl-2-hydroxy-3-oxobutanoate + NADPH + H(+)
- IlvD, Dihydroxyacid dehydratase (COG0129; EC 4.2.1.9): SGUI_RS13045 (WP_066641010.1, 566 aa)
  (2R)-2,3-dihydroxy-3-methylbutanoate = 3-methyl-2-oxobutanoate + H2O
- LeuA, Isopropylmalate synthase (COG0119; EC 2.3.3.13): SGUI_RS06540 (WP_066642942.1, 560 aa), SGUI_RS14105 (WP_066641351.1, 312 aa)
  3-methyl-2-oxobutanoate + acetyl-CoA + H2O = (2S)-2-isopropylmalate + CoA + H(+)
- LeuC, 3-isopropylmalate dehydratase large subunit (COG0065; EC 4.2.1.33): SGUI_RS06525 (WP_066637813.1, 478 aa)
  (2R,3S)-3-isopropylmalate = (2S)-2-isopropylmalate
- LeuD, 3-isopropylmalate dehydratase small subunit (COG0066; EC 4.2.1.33): SGUI_RS06530 (WP_066637815.1, 199 aa)
  (2R,3S)-3-isopropylmalate = (2S)-2-isopropylmalate
- IlvE, Branched-chain amino acid aminotransferase (COG0115; EC 2.6.1.42): SGUI_RS02370 (WP_202816601.1, 311 aa), SGUI_RS06065 (WP_066637555.1, 366 aa), SGUI_RS08015 (WP_066638534.1, 312 aa)
  L-leucine + 2-oxoglutarate = 4-methyl-2-oxopentanoate + L-glutamate
- AspB, Alanine aminotransferase (COG0436; EC 2.6.1.2): SGUI_RS12085 (WP_157621831.1, 398 aa), SGUI_RS12745 (WP_066640890.1, 399 aa), SGUI_RS12785 (WP_066640905.1, 397 aa), SGUI_RS14715 (WP_191090992.1, 408 aa), SGUI_RS15535 (WP_066641771.1, 414 aa), SGUI_RS16820 (WP_066642335.1, 387 aa)
  L-alanine + 2-oxoglutarate = pyruvate + L-glutamate
Not found in this genome: TyrB (COG1448)
